Glycerol degradation via glycerol kinase pathway in Haloarcula pellucida

Class: Polyol metabolism. Proteins placed by automatic annotation (unreviewed entries).

Sub-pathway: sn-glycerol 3-phosphate from glycerol
Step 1 of 1: glycerol kinase (EC 2.7.1.30). Genes: glpK (GCM10009030_08710, A0A830GI87)
  glycerol + ATP = sn-glycerol 3-phosphate + ADP + H(+) [RHEA:21644]

Sub-pathway: glycerone phosphate from sn-glycerol 3-phosphate (anaerobic route)
Step 1 of 1: glycerol-3-phosphate dehydrogenase (EC 1.1.5.3). Genes: GCM10009030_08730 (A0A830GJR1)
  a quinone + sn-glycerol 3-phosphate = dihydroxyacetone phosphate + a quinol [RHEA:18977]
